Transport, Inner Membrane in Ruegeria mobilis F1926
Subsystem of EMBL GEMs Ruegeria mobilis F1926, a genome-scale metabolic model of Ruegeria mobilis F1926. It holds 132 reactions and 72 genes.
The model file names no subsystems; reactions are grouped by the subsystem or pathway that their identifiers have in BiGG, VMH, KEGG or MetaCyc, so a group may be only a fragment of its pathway.

1. 1,2 diacylglycerol transport via flipping (periplasm to cytoplasm, n-C16:1)
   1,2-Diacyl-sn-glycerol (dihexadec-9-enoyl, n-C16:1) [periplasm] -> 1,2-Diacyl-sn-glycerol (dihexadec-9-enoyl, n-C16:1) [cytosol]

2. 2-Acyl-sn-glycero-3-phosphoethanolamine (n-C14:0) transporter via facilitated diffusion (periplasm)
   2-Acyl-sn-glycero-3-phosphoethanolamine (n-C14:0) [periplasm] -> 2-Acyl-sn-glycero-3-phosphoethanolamine (n-C14:0) [cytosol]

3. 2-Acyl-sn-glycero-3-phosphoethanolamine (n-C14:1) transporter via facilitated diffusion (periplasm)
   2-Acyl-sn-glycero-3-phosphoethanolamine (n-C14:1) [periplasm] -> 2-Acyl-sn-glycero-3-phosphoethanolamine (n-C14:1) [cytosol]

4. 2-Acyl-sn-glycero-3-phosphoethanolamine (n-C18:0) transporter via facilitated diffusion (periplasm)
   2-Acyl-sn-glycero-3-phosphoethanolamine (n-C18:0) [periplasm] -> 2-Acyl-sn-glycero-3-phosphoethanolamine (n-C18:0) [cytosol]

5. 2DHGLCNkt tpp
   H+ [periplasm] + 2-Dehydro-D-gluconate [periplasm] -> H+ [cytosol] + 2-Dehydro-D-gluconate [cytosol]

6. H+/Isovalerate symport (periplasm)
   H+ [periplasm] + 3-Methylbutanoic acid [periplasm] -> H+ [cytosol] + 3-Methylbutanoic acid [cytosol]
   Genes: K529_RS18835

7. Na+/Isovalerate symport (periplasm)
   Sodium [periplasm] + 3-Methylbutanoic acid [periplasm] -> Sodium [cytosol] + 3-Methylbutanoic acid [cytosol]
   Genes: K529_RS18835

8. 3OXOADPt LPAREN pp RPAREN
   H+ [periplasm] + 3-Oxoadipate [periplasm] <-> H+ [cytosol] + 3-Oxoadipate [cytosol]

9. 4-hydroxybenzoaldehyde transport in via proton symport  (periplasm)
   H+ [periplasm] + 4-Hydroxybenzaldehyde [periplasm] -> H+ [cytosol] + 4-Hydroxybenzaldehyde [cytosol]

10. 4 hydroxyphenylacetate transport in via proton symport periplasm
   H+ [periplasm] + 4-Hydroxyphenylacetate [periplasm] -> H+ [cytosol] + 4-Hydroxyphenylacetate [cytosol]
   Genes: K529_RS19050

11. Acetoacetate transport via proton symport  (periplasm)
   Acetoacetate [periplasm] + H+ [periplasm] <-> Acetoacetate [cytosol] + H+ [cytosol]
   Genes: K529_RS19995

12. Acetate reversible transport via proton symport (periplasm)
   Acetate [periplasm] + H+ [periplasm] <-> Acetate [cytosol] + H+ [cytosol]
   Genes: K529_RS18835

13. Na+/Acetate symport (periplasm)
   Acetate [periplasm] + Sodium [periplasm] <-> Acetate [cytosol] + Sodium [cytosol]
   Genes: K529_RS18835

14. Adenosine transport in via proton symport (periplasm)
   Adenosine [periplasm] + H+ [periplasm] <-> Adenosine [cytosol] + H+ [cytosol]

15. D-alanyl-D-alanine (DalaDala) transport via ABC system (periplasm)
   ATP [cytosol] + H2O [cytosol] + D-Alanyl-D-alanine [periplasm] -> ADP [cytosol] + D-Alanyl-D-alanine [cytosol] + H+ [cytosol] + Phosphate [cytosol]
   Genes: (K529_RS19630 and K529_RS00210 and K529_RS13120 and K529_RS21555 and K529_RS21545) or (K529_RS13290 and K529_RS13285 and K529_RS13120 and K529_RS19120 and K529_RS13105)

16. Allantoin transport in via proton symport (periplasm)
   Allantoin [periplasm] + H+ [periplasm] <-> Allantoin [cytosol] + H+ [cytosol]
   Genes: K529_RS00250

17. L-asparagine reversible transport via proton symport (periplasm)
   L-Asparagine [periplasm] + H+ [periplasm] <-> L-Asparagine [cytosol] + H+ [cytosol]

18. Arsenite transporter via sodium antiport (periplasm)
   Arsenite [cytosol] + Sodium [periplasm] -> Sodium [cytosol] + Arsenite [periplasm]
   Genes: arsB

19. L-aspartate transport via ABC system (periplasm), EC 3.6.3.21
   ATP [cytosol] + H2O [cytosol] + L-Aspartate [periplasm] -> ADP [cytosol] + L-Aspartate [cytosol] + H+ [cytosol] + Phosphate [cytosol]
   Genes: K529_RS01205 and K529_RS01210 and K529_RS01200 and K529_RS01215

20. Butanol transport via proton symport (periplasm)
   H+ [periplasm] + Butanol [periplasm] <-> H+ [cytosol] + Butanol [cytosol]

21. Butyrate transport via proton symport, reversible (periplasm)
   Butyrate (n-C4:0) [periplasm] + H+ [periplasm] <-> Butyrate (n-C4:0) [cytosol] + H+ [cytosol]
   Genes: K529_RS19995 or K529_RS18835

22. Butyrate transport via sodium symport (periplasm)
   Butyrate (n-C4:0) [periplasm] + Sodium [periplasm] -> Butyrate (n-C4:0) [cytosol] + Sodium [cytosol]
   Genes: K529_RS18835

23. Benzoate transport in via proton symport (periplasm)
   H+ [periplasm] + Benzoate [periplasm] -> H+ [cytosol] + Benzoate [cytosol]
   Genes: K529_RS12950

24. Catechol transport via diffusion   periplasm
   Catechol [periplasm] <-> Catechol [cytosol]

25. L-Cysteinylglycine (Cys-Gly) transport via ABC system (periplasm)
   ATP [cytosol] + H2O [cytosol] + Cys-Gly [periplasm] -> ADP [cytosol] + Cys-Gly [cytosol] + H+ [cytosol] + Phosphate [cytosol]
   Genes: K529_RS19630 and K529_RS00210 and K529_RS13120 and K529_RS21555 and K529_RS21545

26. Choline transport via proton symport (periplasm)
   Choline [periplasm] + H+ [periplasm] -> Choline [cytosol] + H+ [cytosol]
   Genes: K529_RS00240

27. CO2 transporter via diffusion (periplasm)
   CO2 [periplasm] <-> CO2 [cytosol]
   Genes: none (spontaneous)

28. Cytidine transport in via proton symport (periplasm)
   Cytidine [periplasm] + H+ [periplasm] <-> Cytidine [cytosol] + H+ [cytosol]

29. D-alanine transport in via proton symport (periplasm)
   D-Alanine [periplasm] + H+ [periplasm] -> D-Alanine [cytosol] + H+ [cytosol]

30. D-arabinose transport via proton antiport (periplasm)
   H+ [periplasm] + D Arabinose [cytosol] -> H+ [cytosol] + D Arabinose [periplasm]
   Genes: WP_005613181.1 or K529_RS05725

31. D-lactate transport via proton symport (periplasm)
   H+ [periplasm] + D-Lactate [periplasm] <-> H+ [cytosol] + D-Lactate [cytosol]
   Genes: K529_RS11495

32. Ethanol reversible transport via diffusion (periplasm)
   Ethanol [periplasm] <-> Ethanol [cytosol]
   Genes: none (spontaneous)

33. Fatty-acid--CoA ligase (isobutanoate transport via vectoral Co-A coupling)
   ATP [cytosol] + CoA [cytosol] + H+ [periplasm] + Isobutyrate [periplasm] -> AMP [cytosol] + H+ [cytosol] + Diphosphate [cytosol] + Isobutyryl-CoA [cytosol]
   Genes: K529_RS22010

34. Fatty-acid--CoA ligase (butanoate transport via vectoral Co-A coupling)
   ATP [cytosol] + CoA [cytosol] + Butyrate (n-C4:0) [periplasm] + H+ [periplasm] -> AMP [cytosol] + Butanoyl-CoA [cytosol] + H+ [cytosol] + Diphosphate [cytosol]
   Genes: K529_RS22010

35. Fatty-acid--CoA ligase (isovalerate transport via vectoral Co-A coupling)
   ATP [cytosol] + CoA [cytosol] + H+ [periplasm] + 3-Methylbutanoic acid [periplasm] -> AMP [cytosol] + H+ [cytosol] + Diphosphate [cytosol] + Isovaleryl-CoA [cytosol]
   Genes: K529_RS22010

36. Enterochelin transport2 via ABC system periplasm
   ATP [cytosol] + Enterochelin [cytosol] + H2O [cytosol] -> ADP [cytosol] + H+ [cytosol] + Phosphate [cytosol] + Enterochelin [periplasm]
   Genes: K529_RS11865

37. Sn-glycerol-3-phosphocholine transport via ABC system (periplasm)
   ATP [cytosol] + H2O [cytosol] + Sn-Glycero-3-phosphocholine [periplasm] -> ADP [cytosol] + Sn-Glycero-3-phosphocholine [cytosol] + H+ [cytosol] + Phosphate [cytosol]
   Genes: ugpE and ugpA and ugpB and K529_RS09205

38. Sn-glycerol-3-phosphoethanolamine transport via ABC system (periplasm)
   ATP [cytosol] + H2O [cytosol] + Sn-Glycero-3-phosphoethanolamine [periplasm] -> ADP [cytosol] + Sn-Glycero-3-phosphoethanolamine [cytosol] + H+ [cytosol] + Phosphate [cytosol]
   Genes: ugpE and ugpA and ugpB and K529_RS09205

39. Sn-glycerol-3-phosphoglycerol transport via ABC system (periplasm)
   ATP [cytosol] + H2O [cytosol] + Glycerophosphoglycerol [periplasm] -> ADP [cytosol] + Glycerophosphoglycerol [cytosol] + H+ [cytosol] + Phosphate [cytosol]
   Genes: ugpE and ugpA and ugpB and K529_RS09205

40. D-gluconate transport via proton symport, reversible (periplasm)
   D-Gluconate [periplasm] + H+ [periplasm] <-> D-Gluconate [cytosol] + H+ [cytosol]

41. L-glutamine transport via ABC system (periplasm), EC 3.6.3.21
   ATP [cytosol] + H2O [cytosol] + L-Glutamine [periplasm] -> ADP [cytosol] + L-Glutamine [cytosol] + H+ [cytosol] + Phosphate [cytosol]
   Genes: K529_RS06980 and K529_RS06975 and K529_RS06970 and K529_RS06965 and K529_RS06960

42. L-glutamate transport via ABC system (periplasm), EC 3.6.3.21
   ATP [cytosol] + H2O [cytosol] + L-Glutamate [periplasm] -> ADP [cytosol] + L-Glutamate [cytosol] + H+ [cytosol] + Phosphate [cytosol]
   Genes: K529_RS01205 and K529_RS01210 and K529_RS01200 and K529_RS01215

43. Sn-Glycerol 2-phosphate transport via ABC system (periplasm)
   ATP [cytosol] + H2O [cytosol] + Glycerol 2-phosphate [periplasm] -> ADP [cytosol] + Glycerol 2-phosphate [cytosol] + H+ [cytosol] + Phosphate [cytosol]
   Genes: ugpE and ugpA and ugpB and K529_RS09205

44. Sn-Glycerol 3-phosphate transport via ABC system (periplasm), EC 3.6.3.20
   ATP [cytosol] + H2O [cytosol] + Glycerol 3-phosphate [periplasm] -> ADP [cytosol] + Glycerol 3-phosphate [cytosol] + H+ [cytosol] + Phosphate [cytosol]
   Genes: ugpE and ugpA and ugpB and K529_RS09205

45. Glycolate transport via proton symport, reversible (periplasm)
   Glycolate [periplasm] + H+ [periplasm] <-> Glycolate [cytosol] + H+ [cytosol]
   Genes: K529_RS11495

46. Glycerol transport via channel (periplasm)
   Glycerol [cytosol] <-> Glycerol [periplasm]
   Genes: none (spontaneous)

47. Guanine transport via diffusion (periplasm)
   Guanine [periplasm] <-> Guanine [cytosol]

48. H2O transport via diffusion (periplasm)
   H2O [periplasm] <-> H2O [cytosol]
   Genes: aqpZ (can also be spontaneous)

49. Hydrogen transport diffusion (periplasm)
   H2 [periplasm] <-> H2 [cytosol]
   Genes: none (spontaneous)

50. Hexanoate transport via proton symport, reversible (periplasm)
   H+ [periplasm] + Hexanoate (n-C6:0) [periplasm] <-> H+ [cytosol] + Hexanoate (n-C6:0) [cytosol]
   Genes: K529_RS19995

51. L-histidine transport via ABC system (periplasm), EC 3.6.3.21
   ATP [cytosol] + H2O [cytosol] + L-Histidine [periplasm] -> ADP [cytosol] + H+ [cytosol] + L-Histidine [cytosol] + Phosphate [cytosol]
   Genes: (K529_RS01205 and K529_RS01210 and K529_RS01200 and K529_RS01215) or (K529_RS06980 and K529_RS06975 and K529_RS06970 and K529_RS06965 and K529_RS06960)

52. L-histidine reversible transport via proton symport (periplasm)
   H+ [periplasm] + L-Histidine [periplasm] <-> H+ [cytosol] + L-Histidine [cytosol]

53. Hypoxanthine transport (periplasm)
   Hypoxanthine [periplasm] <-> Hypoxanthine [cytosol]

54. L-isoleucine transport via ABC system (periplasm)
   ATP [cytosol] + H2O [cytosol] + L-Isoleucine [periplasm] -> ADP [cytosol] + H+ [cytosol] + L-Isoleucine [cytosol] + Phosphate [cytosol]
   Genes: K529_RS01205 and K529_RS01210 and K529_RS01200 and K529_RS01215

55. KDO(2)-lipid IV A transport via ABC system (periplasm)
   ATP [cytosol] + H2O [cytosol] + KDO(2)-lipid IV(A) [cytosol] -> ADP [cytosol] + H+ [cytosol] + Phosphate [cytosol] + KDO(2)-lipid IV(A) [periplasm]
   Genes: WP_005613941.1 or K529_RS00255

56. L-leucine transport via ABC system (periplasm)
   ATP [cytosol] + H2O [cytosol] + L-Leucine [periplasm] -> ADP [cytosol] + H+ [cytosol] + L-Leucine [cytosol] + Phosphate [cytosol]
   Genes: (K529_RS01205 and K529_RS01210 and K529_RS01200 and K529_RS01215) or (K529_RS06980 and K529_RS06975 and K529_RS06970 and K529_RS06965 and K529_RS06960)

57. L-lysine transport out via proton antiport (cytoplasm to periplasm)
   L-Lysine [cytosol] + H+ [periplasm] -> H+ [cytosol] + L-Lysine [periplasm]
   Genes: K529_RS12355 or K529_RS04655

58. Methanol reversible transport via diffusion (periplasm)
   Methanol [periplasm] <-> Methanol [cytosol]
   Genes: none (spontaneous)

59. L-methionine transport via ABC system (periplasm)
   ATP [cytosol] + H2O [cytosol] + L-Methionine [periplasm] -> ADP [cytosol] + H+ [cytosol] + L-Methionine [cytosol] + Phosphate [cytosol]
   Genes: (K529_RS01375 and K529_RS01380) or (K529_RS01375 and K529_RS01380 and K529_RS01385) or (K529_RS01205 and K529_RS01210 and K529_RS01200 and K529_RS01215)

60. Manganese (Mn+2) transport in via proton symport (periplasm)
   H+ [periplasm] + Mn2+ [periplasm] -> H+ [cytosol] + Mn2+ [cytosol]
   Genes: K529_RS20480

61. Methanesulfonate transport via ABC system (periplasm)
   ATP [cytosol] + H2O [cytosol] + Methanesulfonate [periplasm] -> ADP [cytosol] + H+ [cytosol] + Methanesulfonate [cytosol] + Phosphate [cytosol]

62. Nitrate transport in via proton symport (periplasm)
   H+ [periplasm] + Nitrate [periplasm] -> H+ [cytosol] + Nitrate [cytosol]

63. Oxalate:Formate antiporter (periplasm)
   Formate [cytosol] + Oxalate [periplasm] <-> Oxalate [cytosol] + Formate [periplasm]

64. Phosphatidate transport via ABC system (n-C12:0, periplasm)
   ATP [cytosol] + H2O [cytosol] + 1,2-didodecanoyl-sn-glycerol 3-phosphate [cytosol] -> ADP [cytosol] + H+ [cytosol] + Phosphate [cytosol] + 1,2-didodecanoyl-sn-glycerol 3-phosphate [periplasm]
   Genes: WP_005613941.1 or K529_RS00255

65. Phosphatidate transport via ABC system (n-C14:0, periplasm)
   ATP [cytosol] + H2O [cytosol] + 1,2-ditetradecanoyl-sn-glycerol 3-phosphate [cytosol] -> ADP [cytosol] + H+ [cytosol] + Phosphate [cytosol] + 1,2-ditetradecanoyl-sn-glycerol 3-phosphate [periplasm]
   Genes: WP_005613941.1 or K529_RS00255

66. Phosphatidate transport via ABC system (n-C14:1, periplasm)
   ATP [cytosol] + H2O [cytosol] + 1,2-ditetradec-7-enoyl-sn-glycerol 3-phosphate [cytosol] -> ADP [cytosol] + H+ [cytosol] + Phosphate [cytosol] + 1,2-ditetradec-7-enoyl-sn-glycerol 3-phosphate [periplasm]
   Genes: WP_005613941.1 or K529_RS00255

67. Phosphatidate transport via ABC system (n-C16:0, periplasm)
   ATP [cytosol] + H2O [cytosol] + 1,2-dihexadecanoyl-sn-glycerol 3-phosphate [cytosol] -> ADP [cytosol] + H+ [cytosol] + Phosphate [cytosol] + 1,2-dihexadecanoyl-sn-glycerol 3-phosphate [periplasm]
   Genes: WP_005613941.1 or K529_RS00255

68. Phosphatidate transport via ABC system (n-C16:1, periplasm)
   ATP [cytosol] + H2O [cytosol] + 1,2-dihexadec-9-enoyl-sn-glycerol 3-phosphate [cytosol] -> ADP [cytosol] + H+ [cytosol] + Phosphate [cytosol] + 1,2-dihexadec-9-enoyl-sn-glycerol 3-phosphate [periplasm]
   Genes: WP_005613941.1 or K529_RS00255

69. Phosphatidate transport via ABC system (n-C18:0, periplasm)
   ATP [cytosol] + H2O [cytosol] + 1,2-dioctadecanoyl-sn-glycerol 3-phosphate [cytosol] -> ADP [cytosol] + H+ [cytosol] + Phosphate [cytosol] + 1,2-dioctadecanoyl-sn-glycerol 3-phosphate [periplasm]
   Genes: WP_005613941.1 or K529_RS00255

70. Phosphatidate transport via ABC system (n-C18:1, periplasm)
   ATP [cytosol] + H2O [cytosol] + 1,2-dioctadec-11-enoyl-sn-glycerol 3-phosphate [cytosol] -> ADP [cytosol] + H+ [cytosol] + Phosphate [cytosol] + 1,2-dioctadec-11-enoyl-sn-glycerol 3-phosphate [periplasm]
   Genes: WP_005613941.1 or K529_RS00255

71. Phenylacetaldehyde reversible transport via proton symport (periplasm)
   H+ [periplasm] + Phenylacetaldehyde [periplasm] <-> H+ [cytosol] + Phenylacetaldehyde [cytosol]

72. Phenylacetic acid transport via sodium symport MSF
   Sodium [periplasm] + Phenylacetic acid [periplasm] <-> Sodium [cytosol] + Phenylacetic acid [cytosol]

73. Phosphatidylethanolamine transport via ABC system (n-C12:0, periplasm)
   ATP [cytosol] + H2O [cytosol] + Phosphatidylethanolamine (didodecanoyl, n-C12:0) [cytosol] -> ADP [cytosol] + H+ [cytosol] + Phosphate [cytosol] + Phosphatidylethanolamine (didodecanoyl, n-C12:0) [periplasm]
   Genes: WP_005613941.1 or K529_RS00255

74. Phosphatidylethanolamine transport via ABC system (n-C14:0, periplasm)
   ATP [cytosol] + H2O [cytosol] + Phosphatidylethanolamine (ditetradecanoyl, n-C14:0) [cytosol] -> ADP [cytosol] + H+ [cytosol] + Phosphate [cytosol] + Phosphatidylethanolamine (ditetradecanoyl, n-C14:0) [periplasm]
   Genes: WP_005613941.1 or K529_RS00255

75. Phosphatidylethanolamine transport via ABC system (n-C14:1, periplasm)
   ATP [cytosol] + H2O [cytosol] + Phosphatidylethanolamine (ditetradec-7-enoyl, n-C14:1) [cytosol] -> ADP [cytosol] + H+ [cytosol] + Phosphate [cytosol] + Phosphatidylethanolamine (ditetradec-7-enoyl, n-C14:1) [periplasm]
   Genes: WP_005613941.1 or K529_RS00255

76. Phosphatidylethanolamine transport via ABC system (n-C16:0, periplasm)
   ATP [cytosol] + H2O [cytosol] + Phosphatidylethanolamine (dihexadecanoyl, n-C16:0) [cytosol] -> ADP [cytosol] + H+ [cytosol] + Phosphate [cytosol] + Phosphatidylethanolamine (dihexadecanoyl, n-C16:0) [periplasm]
   Genes: WP_005613941.1 or K529_RS00255

77. Phosphatidylethanolamine transport via ABC system (n-C16:1, periplasm)
   ATP [cytosol] + H2O [cytosol] + Phosphatidylethanolamine (dihexadec-9enoyl, n-C16:1) [cytosol] -> ADP [cytosol] + H+ [cytosol] + Phosphate [cytosol] + Phosphatidylethanolamine (dihexadec-9enoyl, n-C16:1) [periplasm]
   Genes: WP_005613941.1 or K529_RS00255

78. Phosphatidylethanolamine transport via ABC system (n-C18:0, periplasm)
   ATP [cytosol] + H2O [cytosol] + Phosphatidylethanolamine (dioctadecanoyl, n-C18:0) [cytosol] -> ADP [cytosol] + H+ [cytosol] + Phosphate [cytosol] + Phosphatidylethanolamine (dioctadecanoyl, n-C18:0) [periplasm]
   Genes: WP_005613941.1 or K529_RS00255

79. Phosphatidylethanolamine transport via ABC system (n-C18:1, periplasm)
   ATP [cytosol] + H2O [cytosol] + Phosphatidylethanolamine (dioctadec-11-enoyl, n-C18:1) [cytosol] -> ADP [cytosol] + H+ [cytosol] + Phosphate [cytosol] + Phosphatidylethanolamine (dioctadec-11-enoyl, n-C18:1) [periplasm]
   Genes: WP_005613941.1 or K529_RS00255

80. Phosphatidylglycerol transport via ABC system (n-C12:0, periplasm)
   ATP [cytosol] + H2O [cytosol] + Phosphatidylglycerol (didodecanoyl, n-C12:0) [cytosol] -> ADP [cytosol] + H+ [cytosol] + Phosphate [cytosol] + Phosphatidylglycerol (didodecanoyl, n-C12:0) [periplasm]
   Genes: WP_005613941.1 or K529_RS00255

81. Phosphatidylglycerol transport via ABC system (n-C14:0, periplasm)
   ATP [cytosol] + H2O [cytosol] + Phosphatidylglycerol (ditetradecanoyl, n-C14:0) [cytosol] -> ADP [cytosol] + H+ [cytosol] + Phosphate [cytosol] + Phosphatidylglycerol (ditetradecanoyl, n-C14:0) [periplasm]
   Genes: WP_005613941.1 or K529_RS00255

82. Phosphatidylglycerol transport via ABC system (n-C14:1, periplasm)
   ATP [cytosol] + H2O [cytosol] + Phosphatidylglycerol (ditetradec-7-enoyl, n-C14:1) [cytosol] -> ADP [cytosol] + H+ [cytosol] + Phosphate [cytosol] + Phosphatidylglycerol (ditetradec-7-enoyl, n-C14:1) [periplasm]
   Genes: WP_005613941.1 or K529_RS00255

83. Phosphatidylglycerol transport via ABC system (n-C16:0, periplasm)
   ATP [cytosol] + H2O [cytosol] + Phosphatidylglycerol (dihexadecanoyl, n-C16:0) [cytosol] -> ADP [cytosol] + H+ [cytosol] + Phosphate [cytosol] + Phosphatidylglycerol (dihexadecanoyl, n-C16:0) [periplasm]
   Genes: WP_005613941.1 or K529_RS00255

84. Phosphatidylglycerol transport via ABC system (n-C16:1, periplasm)
   ATP [cytosol] + H2O [cytosol] + Phosphatidylglycerol (dihexadec-9-enoyl, n-C16:1) [cytosol] -> ADP [cytosol] + H+ [cytosol] + Phosphate [cytosol] + Phosphatidylglycerol (dihexadec-9-enoyl, n-C16:1) [periplasm]
   Genes: WP_005613941.1 or K529_RS00255

85. Phosphatidylglycerol transport via ABC system (n-C18:0, periplasm)
   ATP [cytosol] + H2O [cytosol] + Phosphatidylglycerol (dioctadecanoyl, n-C18:0) [cytosol] -> ADP [cytosol] + H+ [cytosol] + Phosphate [cytosol] + Phosphatidylglycerol (dioctadecanoyl, n-C18:0) [periplasm]
   Genes: WP_005613941.1 or K529_RS00255

86. Phosphatidylglycerol transport via ABC system (n-C18:1, periplasm)
   ATP [cytosol] + H2O [cytosol] + Phosphatidylglycerol (dioctadec-11-enoyl, n-C18:1) [cytosol] -> ADP [cytosol] + H+ [cytosol] + Phosphate [cytosol] + Phosphatidylglycerol (dioctadec-11-enoyl, n-C18:1) [periplasm]
   Genes: WP_005613941.1 or K529_RS00255

87. Phosphatidylglycerophosphate transport via ABC system (n-C12:0, periplasm)
   ATP [cytosol] + H2O [cytosol] + Phosphatidylglycerophosphate (didodecanoyl, n-C12:0) [cytosol] -> ADP [cytosol] + H+ [cytosol] + Phosphate [cytosol] + Phosphatidylglycerophosphate (didodecanoyl, n-C12:0) [periplasm]
   Genes: WP_005613941.1 or K529_RS00255

88. Phosphatidylglycerophosphate transport via ABC system (n-C14:0, periplasm)
   ATP [cytosol] + H2O [cytosol] + Phosphatidylglycerophosphate (ditetradecanoyl, n-C14:0) [cytosol] -> ADP [cytosol] + H+ [cytosol] + Phosphate [cytosol] + Phosphatidylglycerophosphate (ditetradecanoyl, n-C14:0) [periplasm]
   Genes: WP_005613941.1 or K529_RS00255

89. Phosphatidylglycerophosphate transport via ABC system (n-C14:1, periplasm)
   ATP [cytosol] + H2O [cytosol] + Phosphatidylglycerophosphate (ditetradec-7-enoyl, n-C14:1) [cytosol] -> ADP [cytosol] + H+ [cytosol] + Phosphate [cytosol] + Phosphatidylglycerophosphate (ditetradec-7-enoyl, n-C14:1) [periplasm]
   Genes: WP_005613941.1 or K529_RS00255

90. Phosphatidylglycerophosphate transport via ABC system (n-C16:0, periplasm)
   ATP [cytosol] + H2O [cytosol] + Phosphatidylglycerophosphate (dihexadecanoyl, n-C16:0) [cytosol] -> ADP [cytosol] + H+ [cytosol] + Phosphate [cytosol] + Phosphatidylglycerophosphate (dihexadecanoyl, n-C16:0) [periplasm]
   Genes: WP_005613941.1 or K529_RS00255

91. Phosphatidylglycerophosphate transport via ABC system (n-C16:1, periplasm)
   ATP [cytosol] + H2O [cytosol] + Phosphatidylglycerophosphate (dihexadec-9-enoyl, n-C16:1) [cytosol] -> ADP [cytosol] + H+ [cytosol] + Phosphate [cytosol] + Phosphatidylglycerophosphate (dihexadec-9-enoyl, n-C16:1) [periplasm]
   Genes: WP_005613941.1 or K529_RS00255

92. Phosphatidylglycerophosphate transport via ABC system (n-C18:0, periplasm)
   ATP [cytosol] + H2O [cytosol] + Phosphatidylglycerophosphate (dioctadecanoyl, n-C18:0) [cytosol] -> ADP [cytosol] + H+ [cytosol] + Phosphate [cytosol] + Phosphatidylglycerophosphate (dioctadecanoyl, n-C18:0) [periplasm]
   Genes: WP_005613941.1 or K529_RS00255

93. Phosphatidylglycerophosphate transport via ABC system (n-C18:1, periplasm)
   ATP [cytosol] + H2O [cytosol] + Phosphatidylglycerophosphate (dioctadec-11-enoyl, n-C18:1) [cytosol] -> ADP [cytosol] + H+ [cytosol] + Phosphate [cytosol] + Phosphatidylglycerophosphate (dioctadec-11-enoyl, n-C18:1) [periplasm]
   Genes: WP_005613941.1 or K529_RS00255

94. Phosphate transport in via three Na+ symporter (periplasm)
   3 Sodium [periplasm] + Phosphate [periplasm] -> 3 Sodium [cytosol] + Phosphate [cytosol]
   Genes: K529_RS09190

95. H+/Propionate symporter (periplasm)
   H+ [periplasm] + Propionate (n-C3:0) [periplasm] -> H+ [cytosol] + Propionate (n-C3:0) [cytosol]
   Genes: K529_RS18835

96. Na+/Propionate symporter (periplasm)
   Sodium [periplasm] + Propionate (n-C3:0) [periplasm] -> Sodium [cytosol] + Propionate (n-C3:0) [cytosol]
   Genes: K529_RS18835

97. L-proline transport via ABC system (periplasm)
   ATP [cytosol] + H2O [cytosol] + L-Proline [periplasm] -> ADP [cytosol] + H+ [cytosol] + Phosphate [cytosol] + L-Proline [cytosol]
   Genes: (K529_RS01205 and K529_RS01210 and K529_RS01200 and K529_RS01215) or (K529_RS06980 and K529_RS06975 and K529_RS06970 and K529_RS06965 and K529_RS06960)

98. L-Prolinylglycine (Pro-Gly) transport via ABC system (periplasm)
   ATP [cytosol] + H2O [cytosol] + L-Prolinylglycine [periplasm] -> ADP [cytosol] + H+ [cytosol] + Phosphate [cytosol] + L-Prolinylglycine [cytosol]
   Genes: K529_RS19630 and K529_RS00210 and K529_RS13120 and K529_RS21555 and K529_RS21545

99. Putrescine transport via ABC system (periplasm), EC 3.6.3.31
   ATP [cytosol] + H2O [cytosol] + Putrescine [periplasm] -> ADP [cytosol] + H+ [cytosol] + Phosphate [cytosol] + Putrescine [cytosol]
   Genes: K529_RS16625 or (K529_RS15190 and K529_RS15195 and K529_RS15200 and K529_RS15205) or (K529_RS15190 and K529_RS15195 and K529_RS15200 and K529_RS15215) or (K529_RS15220 and K529_RS15235 and K529_RS16665 and K529_RS16670)

100. Pyruvate reversible transport via proton symport (periplasm)
   H+ [periplasm] + Pyruvate [periplasm] <-> H+ [cytosol] + Pyruvate [cytosol]
   Genes: K529_RS18835

101. Pyruvate transport via sodium symport
   Sodium [periplasm] + Pyruvate [periplasm] -> Sodium [cytosol] + Pyruvate [cytosol]
   Genes: K529_RS18835

102. D-ribose transport via ABC system (periplasm), EC 3.6.3.17
   ATP [cytosol] + H2O [cytosol] + D-Ribose [periplasm] -> ADP [cytosol] + H+ [cytosol] + Phosphate [cytosol] + D-Ribose [cytosol]
   Genes: K529_RS21135

103. Salmochelin S4 transport via ABC system periplasm
   ATP [cytosol] + H2O [cytosol] + Salmochelin-S4 [cytosol] -> ADP [cytosol] + H+ [cytosol] + Phosphate [cytosol] + Salmochelin-S4 [periplasm]
   Genes: K529_RS11865

104. D Tartrate facilitated transport periplasm
   D-tartrate [periplasm] <-> D-tartrate [cytosol]

105. Taurine transport via ABC system (periplasm), EC 3.6.3.36
   ATP [cytosol] + H2O [cytosol] + Taurine [periplasm] -> ADP [cytosol] + H+ [cytosol] + Phosphate [cytosol] + Taurine [cytosol]

106. Toluene transport via diffusion
   Toluene [periplasm] <-> Toluene [cytosol]

107. L-tyrosine reversible transport via proton symport (periplasm)
   H+ [periplasm] + L-Tyrosine [periplasm] <-> H+ [cytosol] + L-Tyrosine [cytosol]
   Genes: yddG

108. UHBZ1t LPAREN pp RPAREN
   H+ [periplasm] + 4-Hydroxybenzoate [periplasm] <-> 4-Hydroxybenzoate [cytosol] + H+ [cytosol]

109. Urea transport via facilitate diffusion (periplasm)
   Urea [periplasm] <-> Urea [cytosol]

110. Uridine transport in via proton symport (periplasm)
   H+ [periplasm] + Uridine [periplasm] <-> H+ [cytosol] + Uridine [cytosol]

111. L-valine transport via ABC system (periplasm)
   ATP [cytosol] + H2O [cytosol] + L-Valine [periplasm] -> ADP [cytosol] + H+ [cytosol] + Phosphate [cytosol] + L-Valine [cytosol]
   Genes: K529_RS01205 and K529_RS01210 and K529_RS01200 and K529_RS01215

112. D-xylose transport via ABC system (periplasm)
   ATP [cytosol] + H2O [cytosol] + D-Xylose [periplasm] -> ADP [cytosol] + H+ [cytosol] + Phosphate [cytosol] + D-Xylose [cytosol]
   Genes: mmsA and mmsB and xylF

113. L-arabinose transport via proton symport (periplasm)
   L-Arabinose [periplasm] + H+ [periplasm] <-> L-Arabinose [cytosol] + H+ [cytosol]

114. L-arabinose transport via proton antiport (periplasm)
   L-Arabinose [cytosol] + H+ [periplasm] -> H+ [cytosol] + L-Arabinose [periplasm]
   Genes: K529_RS05725

115. L-arginine transport via ABC system (periplasm), EC 3.6.3.21
   ATP [cytosol] + H2O [cytosol] + L-Arginine [periplasm] -> ADP [cytosol] + L-Arginine [cytosol] + H+ [cytosol] + Phosphate [cytosol]
   Genes: K529_RS01205 and K529_RS01210 and K529_RS01200 and K529_RS01215

116. L-arginine transport out via proton antiport (cytoplasm to periplasm)
   L-Arginine [cytosol] + H+ [periplasm] -> H+ [cytosol] + L-Arginine [periplasm]
   Genes: K529_RS04655

117. Arsenate reversible transport via symport (periplasm)
   H+ [periplasm] + Arsenate [periplasm] <-> Arsenate [cytosol] + H+ [cytosol]

118. Arsenate transporter via sodium antiport (periplasm)
   Arsenate [cytosol] + Sodium [periplasm] -> Sodium [cytosol] + Arsenate [periplasm]
   Genes: arsB

119. Chromate transport via ABC system (periplasm)
   ATP [cytosol] + H2O [cytosol] + Chromate [periplasm] -> ADP [cytosol] + H+ [cytosol] + Phosphate [cytosol] + Chromate [cytosol]

120. Chromate transport out via proton antiport (cytoplasm to periplasm)
   H+ [periplasm] + Chromate [cytosol] -> H+ [cytosol] + Chromate [periplasm]
   Genes: chrA

121. L-cysteine uptake via ABC system (periplasm), EC 3.6.3.21
   ATP [cytosol] + H2O [cytosol] + L-Cysteine [periplasm] -> ADP [cytosol] + L-Cysteine [cytosol] + H+ [cytosol] + Phosphate [cytosol]
   Genes: K529_RS16305 and K529_RS16310 and K529_RS16315

122. L-cysteine export via facilitated transport
   L-Cysteine [cytosol] -> L-Cysteine [periplasm]
   Genes: K529_RS16565 or K529_RS18985

123. Glutathione export via ABC system (cytoplasm to periplasm)
   ATP [cytosol] + Reduced glutathione [cytosol] + H2O [cytosol] -> ADP [cytosol] + H+ [cytosol] + Phosphate [cytosol] + Reduced glutathione [periplasm]

124. Reduced glutathione via ABC system (periplasm)
   ATP [cytosol] + H2O [cytosol] + Reduced glutathione [periplasm] -> ADP [cytosol] + Reduced glutathione [cytosol] + H+ [cytosol] + Phosphate [cytosol]
   Genes: (K529_RS15925 and K529_RS09760 and K529_RS13120 and K529_RS21560) or (K529_RS15925 and K529_RS09760 and K529_RS21560 and K529_RS21550)

125. Indole transport via proton symport, irreversible (periplasm)
   H+ [cytosol] + Indole [cytosol] -> H+ [periplasm] + Indole [periplasm]
   Genes: K529_RS16900 or K529_RS20435

126. Indole transport via proton symport, reversible (periplasm)
   H+ [periplasm] + Indole [periplasm] <-> H+ [cytosol] + Indole [cytosol]

127. Lactose transport via proton aniport (periplasm)
   Lactose [cytosol] + H+ [periplasm] -> H+ [cytosol] + Lactose [periplasm]
   Genes: K529_RS05725

128. Lactose transport via proton symport (periplasm)
   H+ [periplasm] + Lactose [periplasm] <-> H+ [cytosol] + Lactose [cytosol]

129. Melibiose transport in via symport (periplasm)
   H+ [periplasm] + Melibiose [periplasm] -> H+ [cytosol] + Melibiose [cytosol]

130. Melibiose transport in via antiport (periplasm)
   Melibiose [cytosol] + H+ [periplasm] -> H+ [cytosol] + Melibiose [periplasm]
   Genes: K529_RS05725

131. Spermidine transport via ABC system (periplasm), EC 3.6.3.31
   ATP [cytosol] + H2O [cytosol] + Spermidine [periplasm] -> ADP [cytosol] + H+ [cytosol] + Phosphate [cytosol] + Spermidine [cytosol]
   Genes: K529_RS15220 and K529_RS15235 and K529_RS16665 and K529_RS16670

132. Spermidine transport out via proton antiport (periplasm)
   Spermidine [cytosol] + H+ [periplasm] -> H+ [cytosol] + Spermidine [periplasm]
   Genes: K529_RS07190

Genes: K529_RS18835, K529_RS19050, K529_RS19995, K529_RS19630, K529_RS00210, K529_RS13120, K529_RS21555, K529_RS21545, K529_RS13290, K529_RS13285, K529_RS19120, K529_RS13105, K529_RS00250, K529_RS05725, K529_RS01205, K529_RS01210, K529_RS01200, K529_RS01215, K529_RS04655, arsB, K529_RS12950, K529_RS00240, chrA, K529_RS16305, K529_RS16310, K529_RS16315, K529_RS16565, K529_RS18985, WP_005613181.1, K529_RS11495, K529_RS22010, K529_RS11865, ugpE, ugpA, ugpB, K529_RS09205, K529_RS06980, K529_RS06975, K529_RS06970, K529_RS06965, K529_RS06960, K529_RS15925, K529_RS09760, K529_RS21560, K529_RS21550, aqpZ, K529_RS16900, K529_RS20435, WP_005613941.1, K529_RS00255, K529_RS12355, K529_RS01375, K529_RS01380, K529_RS01385, K529_RS20480, K529_RS09190, K529_RS16625, K529_RS15190, K529_RS15195, K529_RS15200, K529_RS15205, K529_RS15215, K529_RS15220, K529_RS15235, K529_RS16665, K529_RS16670, K529_RS21135, K529_RS07190, yddG, mmsA, mmsB, xylF